Organism: Salvia bowleyana
Source: MapMan bin assignment (PLAZA 5.0)

Genes assigned to this bin (1):
- SalBow4G1053

MapMan bin: RNA biosynthesis > RNA polymerase II-dependent transcription > transcription initiation > TFIIh basal transcription factor complex > core module > component RAD3/XPD
Identifier: 15.3.3.5.1.1
Parent bin: RNA biosynthesis > RNA polymerase II-dependent transcription > transcription initiation > TFIIh basal transcription factor complex > core module
